Pathway: Peptidoglycan biosynthesis - Corynebacterium camporealensis
KEGG pathway ccj00550
Organism: Corynebacterium camporealensis (Prokaryotes > Bacteria > Actinomycetota > Corynebacterium)
Projected from a reference pathway through KEGG orthologs, so not all of it need apply to this organism.
Class: Metabolism > Glycan biosynthesis and metabolism

Reactions
  UDP-N-acetyl-alpha-D-glucosamine => UDP-N-acetyl-3-(1-carboxyvinyl)-D-glucosamine. Phosphoenolpyruvate + UDP-N-acetyl-alpha-D-glucosamine <=> UDP-N-acetyl-3-(1-carboxyvinyl)-D-glucosamine + Orthophosphate (R00660, EC 2.5.1.7). Catalysed by UDP-N-acetylglucosamine 1-carboxyvinyltransferase: murA (UL81_09530).
  UDP-N-acetyl-3-(1-carboxyvinyl)-D-glucosamine => UDP-N-acetylmuramate. UDP-N-acetylmuramate + NAD+ <=> UDP-N-acetyl-3-(1-carboxyvinyl)-D-glucosamine + NADH + H+ (R03191, EC 1.3.1.98). Catalysed by UDP-N-acetylmuramate dehydrogenase: murB (UL81_01215).
  UDP-N-acetylmuramate => UDP-N-acetylmuramoyl-L-alanine. ATP + UDP-N-acetylmuramate + L-Alanine <=> ADP + Orthophosphate + UDP-N-acetylmuramoyl-L-alanine (R03193, EC 6.3.2.8). Catalysed by UDP-N-acetylmuramate--alanine ligase: murC (UL81_07805).
  UDP-N-acetylmuramoyl-L-alanine => UDP-N-acetylmuramoyl-L-alanyl-D-glutamate. ATP + UDP-N-acetylmuramoyl-L-alanine + D-Glutamate <=> ADP + Orthophosphate + UDP-N-acetylmuramoyl-L-alanyl-D-glutamate (R02783, EC 6.3.2.9). Catalysed by UDP-N-acetylmuramoylalanine--D-glutamate ligase: murD (UL81_07820).
  UDP-N-acetylmuramoyl-L-alanyl-gamma-D-glutamyl-L-lysine + D-Alanyl-D-alanine => UDPMurNAc(oyl-L-Ala-D-gamma-Glu-L-Lys-D-Ala-D-Ala). ATP + UDP-N-acetylmuramoyl-L-alanyl-gamma-D-glutamyl-L-lysine + D-Alanyl-D-alanine <=> ADP + Orthophosphate + UDPMurNAc(oyl-L-Ala-D-gamma-Glu-L-Lys-D-Ala-D-Ala) (R04573, EC 6.3.2.10). Catalysed by UDP-N-acetylmuramoyl-tripeptide--D-alanyl-D-alanine ligase: murF (UL81_07830).
  UDPMurNAc(oyl-L-Ala-D-gamma-Glu-L-Lys-D-Ala-D-Ala) + di-trans,poly-cis-Undecaprenyl phosphate => MurAc(oyl-L-Ala-D-gamma-Glu-L-Lys-D-Ala-D-Ala)-diphospho-undecaprenol. UDPMurNAc(oyl-L-Ala-D-gamma-Glu-L-Lys-D-Ala-D-Ala) + di-trans,poly-cis-Undecaprenyl phosphate <=> UMP + MurAc(oyl-L-Ala-D-gamma-Glu-L-Lys-D-Ala-D-Ala)-diphospho-undecaprenol (R05629, EC 2.7.8.13). Catalysed by phospho-N-acetylmuramoyl-pentapeptide-transferase: mraY (UL81_07825).
  MurAc(oyl-L-Ala-D-gamma-Glu-L-Lys-D-Ala-D-Ala)-diphospho-undecaprenol => Undecaprenyl-diphospho-N-acetylmuramoyl-(N-acetylglucosamine)-L-alanyl-gamma-D-glutamyl-L-lysyl-D-alanyl-D-alanine. MurAc(oyl-L-Ala-D-gamma-Glu-L-Lys-D-Ala-D-Ala)-diphospho-undecaprenol + UDP-N-acetyl-alpha-D-glucosamine <=> Undecaprenyl-diphospho-N-acetylmuramoyl-(N-acetylglucosamine)-L-alanyl-gamma-D-glutamyl-L-lysyl-D-alanyl-D-alanine + UDP (R05662, EC 2.4.1.227). Catalysed by UDP-N-acetylglucosamine--N-acetylmuramyl-(pentapeptide) pyrophosphoryl-undecaprenol N-acetylglucosamine transferase: murG (UL81_07810).
  Undecaprenyl-diphospho-N-acetylmuramoyl-(N-acetylglucosamine)-L-alanyl-gamma-D-glutamyl-L-lysyl-D-alanyl-D-alanine => Undecaprenyl-diphospho-N-acetylmuramoyl-(N-acetylglucosamine)-L-alanyl-D-isoglutaminyl-L-lysyl-D-alanyl-D-alanine. ATP + Undecaprenyl-diphospho-N-acetylmuramoyl-(N-acetylglucosamine)-L-alanyl-gamma-D-glutamyl-L-lysyl-D-alanyl-D-alanine + Ammonia <=> ADP + Orthophosphate + Undecaprenyl-diphospho-N-acetylmuramoyl-(N-acetylglucosamine)-L-alanyl-D-isoglutaminyl-L-lysyl-D-alanyl-D-alanine (R05030, EC 6.3.5.13). Catalysed by lipid II isoglutaminyl synthase (glutamine-hydrolysing): UL81_00825; lipid II isoglutaminyl synthase (glutamine-hydrolysing): UL81_00830.
  UDP-N-acetylmuramoyl-L-alanyl-D-glutamate => UDP-N-acetylmuramoyl-L-alanyl-gamma-D-glutamyl-meso-2,6-diaminopimelate. ATP + UDP-N-acetylmuramoyl-L-alanyl-D-glutamate + meso-2,6-Diaminoheptanedioate <=> ADP + Orthophosphate + UDP-N-acetylmuramoyl-L-alanyl-gamma-D-glutamyl-meso-2,6-diaminopimelate (R02788, EC 6.3.2.13). Catalysed by UDP-N-acetylmuramoyl-L-alanyl-D-glutamate--2,6-diaminopimelate ligase: UL81_07835.
  UDP-N-acetylmuramoyl-L-alanyl-gamma-D-glutamyl-meso-2,6-diaminopimelate + D-Alanyl-D-alanine => UDP-N-acetylmuramoyl-L-alanyl-D-glutamyl-6-carboxy-L-lysyl-D-alanyl-D-alanine. ATP + UDP-N-acetylmuramoyl-L-alanyl-gamma-D-glutamyl-meso-2,6-diaminopimelate + D-Alanyl-D-alanine <=> ADP + Orthophosphate + UDP-N-acetylmuramoyl-L-alanyl-D-glutamyl-6-carboxy-L-lysyl-D-alanyl-D-alanine (R04617, EC 6.3.2.10). Catalysed by UDP-N-acetylmuramoyl-tripeptide--D-alanyl-D-alanine ligase: murF.
  UDP-N-acetylmuramoyl-L-alanyl-D-glutamyl-6-carboxy-L-lysyl-D-alanyl-D-alanine + di-trans,poly-cis-Undecaprenyl phosphate => Undecaprenyl-diphospho-N-acetylmuramoyl-L-alanyl-D-glutamyl-meso-2,6-diaminopimeloyl-D-alanyl-D-alanine. UDP-N-acetylmuramoyl-L-alanyl-D-glutamyl-6-carboxy-L-lysyl-D-alanyl-D-alanine + di-trans,poly-cis-Undecaprenyl phosphate <=> UMP + Undecaprenyl-diphospho-N-acetylmuramoyl-L-alanyl-D-glutamyl-meso-2,6-diaminopimeloyl-D-alanyl-D-alanine (R05630, EC 2.7.8.13). Catalysed by phospho-N-acetylmuramoyl-pentapeptide-transferase: mraY.
  Undecaprenyl-diphospho-N-acetylmuramoyl-L-alanyl-D-glutamyl-meso-2,6-diaminopimeloyl-D-alanyl-D-alanine => Undecaprenyl-diphospho-N-acetylmuramoyl-(N-acetylglucosamine)-L-alanyl-D-glutamyl-meso-2,6-diaminopimeloyl-D-alanyl-D-alanine. Undecaprenyl-diphospho-N-acetylmuramoyl-L-alanyl-D-glutamyl-meso-2,6-diaminopimeloyl-D-alanyl-D-alanine + UDP-N-acetyl-alpha-D-glucosamine <=> Undecaprenyl-diphospho-N-acetylmuramoyl-(N-acetylglucosamine)-L-alanyl-D-glutamyl-meso-2,6-diaminopimeloyl-D-alanyl-D-alanine + UDP (R05032, EC 2.4.1.227). Catalysed by UDP-N-acetylglucosamine--N-acetylmuramyl-(pentapeptide) pyrophosphoryl-undecaprenol N-acetylglucosamine transferase: murG.
  UDP-N-acetyl-3-(1-carboxyvinyl)-D-glucosamine => UDP-N-acetylmuramate. UDP-N-acetylmuramate + NADP+ <=> UDP-N-acetyl-3-(1-carboxyvinyl)-D-glucosamine + NADPH + H+ (R03192, EC 1.3.1.98). Catalysed by UDP-N-acetylmuramate dehydrogenase: murB.
  D-Alanine <=> D-Alanyl-D-alanine. ATP + 2 D-Alanine <=> ADP + Orthophosphate + D-Alanyl-D-alanine (R01150, EC 6.3.2.4). Catalysed by D-alanine-D-alanine ligase: ddl (UL81_05405).
  trans,trans-Farnesyl diphosphate => di-trans,poly-cis-Undecaprenyl diphosphate. trans,trans-Farnesyl diphosphate + 8 Isopentenyl diphosphate <=> di-trans,poly-cis-Undecaprenyl diphosphate + 8 Diphosphate (R06447, EC 2.5.1.31). Catalysed by undecaprenyl diphosphate synthase: uppS2 (UL81_08460).
  di-trans,poly-cis-Undecaprenyl diphosphate => di-trans,poly-cis-Undecaprenyl phosphate. di-trans,poly-cis-Undecaprenyl diphosphate + H2O <=> di-trans,poly-cis-Undecaprenyl phosphate + Orthophosphate (R05627, EC 3.6.1.27). Catalysed by undecaprenyl-diphosphatase: uppP (UL81_06075).

Other genes on the map
  rodA (UL81_00230): bacterial cell division membrane protein [K03588; EC 2.4.99.28]
  ftsW (UL81_07815): bacterial cell division membrane protein [K03588; EC 2.4.99.28]
  ftsI (UL81_07840): cell division protein FtsI/penicillin-binding protein 2 [K03587; EC 3.4.16.4]
  pbpA (UL81_00225): cell division protein FtsI/penicillin-binding protein 2 [K05364]
  UL81_02375: D-alanyl-D-alanine carboxypeptidase [K07258; EC 3.4.16.4]
  UL81_10080: D-alanyl-D-alanine carboxypeptidase, serine-type, PBP4 family [K07259; EC 3.4.16.4, 3.4.21.-]
